Organism: Dioscorea dumetorum
Source: MapMan bin assignment (PLAZA 5.0)

Component (3):
DDU556G0505, DDU506G0161, DDU327G0017

Component (1):
DDU556G0505

MapMan bin: External stimuli response > pathogen > effector-triggered immunity (ETI) network > EDS1-PAD4/SAG101 signalling heterodimers
Identifier: 26.9.2.4
Parent bin: External stimuli response > pathogen > effector-triggered immunity (ETI) network
Child terms with annotated genes: External stimuli response > pathogen > effector-triggered immunity (ETI) network > EDS1-PAD4/SAG101 signalling heterodimers > component EDS1 (3); External stimuli response > pathogen > effector-triggered immunity (ETI) network > EDS1-PAD4/SAG101 signalling heterodimers > component PAD4 (1)
